# Mismatch repair - Stenotrophomonas geniculata
KEGG pathway sgen03430
Organism: Stenotrophomonas geniculata (Prokaryotes > Bacteria > other Gammaproteobacteria > Stenotrophomonas)
Genes are placed on KEGG's reference pathway by orthology. The organism may not use every step.
Class: Genetic Information Processing > Replication and repair

[Genes]
  mutS (RKE57_05810): DNA mismatch repair protein MutS [K03555]
  mutL (RKE57_14400): DNA mismatch repair endonuclease MutL [K03572]
  uvrD (RKE57_20590): DNA helicase II [K03657; EC 5.6.2.4]
  sbcB (RKE57_13610): exodeoxyribonuclease I [K01141; EC 3.1.11.1]
  xseA (RKE57_14425): exodeoxyribonuclease VII large subunit [K03601; EC 3.1.11.6]
  RKE57_15095: exodeoxyribonuclease VII small subunit [K03602; EC 3.1.11.6]
  recJ (RKE57_09645): single-stranded-DNA-specific exonuclease RecJ [K07462; EC 3.1.-.-]
  RKE57_05155: single-stranded DNA-binding protein [K03111]
  dnaE (RKE57_06690): DNA polymerase III subunit alpha [K02337; EC 2.7.7.7]
  dnaN (RKE57_21170): DNA polymerase III subunit beta [K02338; EC 2.7.7.7]
  dnaX (RKE57_04235): DNA polymerase III subunit gamma/tau [K02343; EC 2.7.7.7]
  holA (RKE57_15180): DNA polymerase III subunit delta [K02340; EC 2.7.7.7]
  RKE57_04340: DNA polymerase III subunit delta' [K02341; EC 2.7.7.7]
  dnaQ (RKE57_04165): DNA polymerase III subunit epsilon [K02342; EC 2.7.7.7]
  dnaQ (RKE57_20625): DNA polymerase III subunit epsilon [K02342; EC 2.7.7.7]
  RKE57_02510: DNA polymerase III subunit chi [K02339; EC 2.7.7.7]
  ligA (RKE57_13525): NAD-dependent DNA ligase LigA [K01972; EC 6.5.1.2]
  RKE57_16195: hypothetical protein [K06223; EC 2.1.1.72]
